Lipid metabolism > glycerolipid biosynthesis > phosphatidate
Punica granatum, MapMan bin assignment (PLAZA 5.0)

Identifier: 5.2.1
Parent bin: Lipid metabolism > glycerolipid biosynthesis
Child terms with annotated genes: Lipid metabolism > glycerolipid biosynthesis > phosphatidate > plastidial phosphatidate biosynthesis (3); Lipid metabolism > glycerolipid biosynthesis > phosphatidate > endoplasmic reticulum phosphatidate biosynthesis (12); Lipid metabolism > glycerolipid biosynthesis > phosphatidate > mitochondrial lysophosphatidate biosynthesis (3); Lipid metabolism > glycerolipid biosynthesis > phosphatidate > diacylglycerol kinase (7); Lipid metabolism > glycerolipid biosynthesis > phosphatidate > lyso-glycerophospholipid acyltransferase (1)

Lipid metabolism > glycerolipid biosynthesis > phosphatidate > plastidial phosphatidate biosynthesis (3):
- PGR142G3010
- PGR042G1943
- PGR102G2393

Lipid metabolism > glycerolipid biosynthesis > phosphatidate > endoplasmic reticulum phosphatidate biosynthesis (12):
- PGR042G0700
- PGR042G1404
- PGR119G1494
- PGR004G1619
- PGR031G2623
- PGR142G1472
- PGR031G0151
- PGR142G4436
- PGR042G2488
- PGR004G1203
- PGR031G3059
- PGR004G1235

Lipid metabolism > glycerolipid biosynthesis > phosphatidate > mitochondrial lysophosphatidate biosynthesis (3):
PGR042G2356 PGR044G0654 PGR142G0479

Lipid metabolism > glycerolipid biosynthesis > phosphatidate > diacylglycerol kinase (7):
- PGR031G0285
- PGR119G1151
- PGR083G0550
- PGR142G1806
- PGR083G0940
- PGR042G2664
- PGR142G3467

Lipid metabolism > glycerolipid biosynthesis > phosphatidate > lyso-glycerophospholipid acyltransferase (1):
- PGR119G1364
